L-arginine biosynthesis in Stylophora pistillata

Class: Amino-acid biosynthesis. Proteins placed by automatic annotation (unreviewed entries).

Sub-pathway: L-arginine from L-ornithine and carbamoyl phosphate
Step 2 of 3: argininosuccinate synthase (EC 6.3.4.5). Genes: ass1 (AWC38_SpisGene8708, A0A2B4S7F2)
  L-citrulline + L-aspartate + ATP = 2-(N(omega)-L-arginino)succinate + AMP + diphosphate + H(+) [RHEA:10932]
